Histidine metabolism in Subdoligranulum variabile DSM 15176
Subsystem of AGORA2 Subdoligranulum variabile DSM 15176, a genome-scale metabolic model of Subdoligranulum variabile DSM 15176, version 2.01. It holds 12 reactions and 22 genes.

- ATP + 5-Phospho-alpha-D-ribose 1-diphosphate -> Diphosphate + 1-(5-Phosphoribosyl)-ATP in the cytosol. ATP phosphoribosyltransferase (EC 2.4.2.17), encoded by 411471.5.peg.2705 or 411471.5.peg.3443. MetaNetX MNXR68424.
- H2O + 1-(5-Phosphoribosyl)-ATP -> H+ + Diphosphate + 1-(5-Phosphoribosyl)-AMP in the cytosol. phosphoribosyl-ATP pyrophosphatase (EC 3.6.1.31), encoded by 411471.5.peg.2711 or 411471.5.peg.3449. MetaNetX MNXR4426.
- H2O + 1-(5-Phosphoribosyl)-AMP -> 1-(5-Phosphoribosyl)-5-[(5-phosphoribosylamino)methylideneamino]imidazole-4-carboxamide in the cytosol. phosphoribosyl-AMP cyclohydrolase (EC 3.5.4.19), encoded by 411471.5.peg.2711 or 411471.5.peg.3449. MetaNetX MNXR4424.
- 1-(5-Phosphoribosyl)-5-[(5-phosphoribosylamino)methylideneamino]imidazole-4-carboxamide <-> 5-[(5-phospho-1-deoxyribulos-1-ylamino)methylideneamino]-1-(5-phosphoribosyl)imidazole-4-carboxamide in the cytosol. 1-(5-phosphoribosyl)-5-[(5-phosphoribosylamino)methylideneamino)imidazole-4-carboxamide isomerase (EC 5.3.1.16), encoded by 411471.5.peg.2709 or 411471.5.peg.3447. MetaNetX MNXR4439.
- L-glutamine + 5-[(5-phospho-1-deoxyribulos-1-ylamino)methylideneamino]-1-(5-phosphoribosyl)imidazole-4-carboxamide -> 5-Amino-1-(5-Phospho-D-ribosyl)imidazole-4-carboxamide + D-erythro-1-(Imidazol-4-yl)glycerol 3-phosphate + L-glutamate + H+ in the cytosol. Imidazole-glycerol-3-phosphate synthase (EC 2.4.2.-), encoded by 411471.5.peg.1751 or 411471.5.peg.2708 or 411471.5.peg.3446 or 411471.5.peg.3850 or 411471.5.peg.4808 or 411471.5.peg.581. MetaNetX MNXR31741.
- D-erythro-1-(Imidazol-4-yl)glycerol 3-phosphate -> H2O + 3-(Imidazol-4-yl)-2-oxopropyl phosphate in the cytosol. imidazoleglycerol-phosphate dehydratase (EC 4.2.1.19), encoded by 411471.5.peg.2234 or 411471.5.peg.2971. MetaNetX MNXR3090.
- 2-Oxoglutarate + L-Histidinol phosphate <-> L-glutamate + 3-(Imidazol-4-yl)-2-oxopropyl phosphate in the cytosol. Histidinol-phosphate aminotransferase (EC 2.6.1.9), encoded by 411471.5.peg.2707 or 411471.5.peg.3445. MetaNetX MNXR31722.
- H2O + L-Histidinol phosphate -> L-Histidinol + phosphate in the cytosol. histidinol-phosphatase (EC 3.1.3.15), encoded by 411471.5.peg.2712 or 411471.5.peg.3450. MetaNetX MNXR2969.
- H2O + L-Histidinol + 2 NAD+ -> 3 H+ + L-histidine + 2 NADH in the cytosol. histidinol dehydrogenase (EC 1.1.1.23), encoded by 411471.5.peg.2706 or 411471.5.peg.3444. MetaNetX MNXR2968.
- L-Histidinol + NAD+ <-> H+ + L-Histidinal + NADH in the cytosol. L-histidinol:NAD+ oxidoreductase, encoded by 411471.5.peg.2706 or 411471.5.peg.3444. MetaNetX MNXR58251.
- H2O + L-Histidinal + NAD+ -> 2 H+ + L-histidine + NADH in the cytosol. L-histidinal:NAD+ oxidoreductase, encoded by 411471.5.peg.2706 or 411471.5.peg.3444. MetaNetX MNXR59227.
- H2O + imidazole-4-acetaldehyde + NAD+ -> 2 H+ + imidazol-4-ylacetate + NADH in the cytosol. Imidazole Acetaldeyde Dehydrogenase (EC 1.2.1.3), encoded by 411471.5.peg.4998 or 411471.5.peg.885. Rhea 31062; KEGG R04065; MetaNetX MNXR95745.